Ubiquinone and other terpenoid-quinone biosynthesis in unclassified Blautia (metagenomic species pangenome msp_0162)
Subsystem of Gut microbiome atlas model msp_0162, a genome-scale metabolic model of unclassified Blautia (metagenomic species pangenome msp_0162). It holds 6 reactions.
The model file names no subsystems; reactions are grouped by the subsystem or pathway that their identifiers have in BiGG, VMH, KEGG or MetaCyc, so a group may be only a fragment of its pathway.

1. L-Tyrosine:2-oxoglutarate aminotransferase, EC 2.6.1.1, 2.6.1.1, 2.6.1.9, 2.6.1.5, 2.6.1.57, 2.6.1.9
   2-Oxoglutarate + L-Tyrosine <=> L-Glutamate + p-hydroxyphenylpyruvate  (cytosol)

2. 4-Hydroxyphenylpyruvate:oxygen oxidoreductase, EC 1.13.11.27
   O2 + p-hydroxyphenylpyruvate => CO2 + Homogentisate  (cytosol)

3. rxn03397, EC 2.1.1.-
   S-Adenosyl-L-methionine + 2-Octaprenyl-6-methoxy-1,4-benzoquinone => S-Adenosyl-homocysteine + H+ + 2-Octaprenyl-3-methyl-6-methoxy-1,4-benzoquinone  (cytosol)

4. rxn04674, EC 2.1.1.-
   S-Adenosyl-L-methionine + Demethylphylloquinone => S-Adenosyl-homocysteine + H+ + Vitamin K1  (cytosol)

5. s-adenosylmethione:2-demethylmenaquinol methyltransferase, EC 2.1.1.-
   S-Adenosyl-L-methionine + H+ + 2dmmq7 => S-Adenosyl-homocysteine + mql7  (cytosol)

6. 2-succinyl-5-enolpyruvyl-6-hydroxy-3-cyclohexene-1-carboxylate, EC 2.2.1.9
   2-Oxoglutarate + H+ + Isochorismate => CO2 + 2-Succinyl-5-enolpyruvyl-6-hydroxy-3-cyclohexene-1-carboxylate  (cytosol)